Tricarboxylic acid cycle in Nocardioides cavernaquae

Class: Carbohydrate metabolism. Proteins placed by automatic annotation (unreviewed entries).

Sub-pathway: (S)-malate from fumarate
Step 1 of 1: fumarate hydratase (EC 4.2.1.2). Genes: fumC (D4739_02710, A0A3A5H5V2)
  (S)-malate = fumarate + H2O [RHEA:12460]

Sub-pathway: oxaloacetate from (S)-malate (quinone route)
Step 1 of 1: malate dehydrogenase (quinone) (EC 1.1.5.4). Genes: mqo (D4739_15885, A0A3A5HBJ7), mqo (D4739_15920, A0A3A5HI32)
  (S)-malate + a quinone = a quinol + oxaloacetate [RHEA:46012]

Sub-pathway: isocitrate from oxaloacetate
Step 1 of 2: citrate synthase (unknown stereospecificity) (EC 2.3.3.16); citrate (Si)-synthase (EC 2.3.3.1). Genes: D4739_08435 (A0A3A5HA12)
  oxaloacetate + acetyl-CoA + H2O = citrate + CoA + H(+) [RHEA:16845]
Step 2 of 2: aconitate hydratase (EC 4.2.1.3); 2-methylisocitrate dehydratase (EC 4.2.1.99). Genes: acnA (D4739_13190, A0A3A5H8Z5)
  citrate = D-threo-isocitrate [RHEA:10336]
  (2S,3R)-3-hydroxybutane-1,2,3-tricarboxylate = 2-methyl-cis-aconitate + H2O [RHEA:17941]

Sub-pathway: succinyl-CoA from 2-oxoglutarate (dehydrogenase route)
Step 1 of 1: dihydrolipoyllysine-residue succinyltransferase (EC 2.3.1.61); oxoglutarate dehydrogenase (succinyl-transferring) (EC 1.2.4.2). Genes: D4739_12080 (A0A3A5HG46)
  N(6)-[(R)-dihydrolipoyl]-L-lysyl-[protein] + succinyl-CoA = N(6)-[(R)-S(8)-succinyldihydrolipoyl]-L-lysyl-[protein] + CoA [RHEA:15213]
  N(6)-[(R)-lipoyl]-L-lysyl-[protein] + 2-oxoglutarate + H(+) = N(6)-[(R)-S(8)-succinyldihydrolipoyl]-L-lysyl-[protein] + CO2 [RHEA:12188]

Sub-pathway: succinate from succinyl-CoA (ligase route)
Step 1 of 1: succinate--CoA ligase (ADP-forming) (EC 6.2.1.5); succinate--CoA ligase (GDP-forming) (EC 6.2.1.4). Genes: sucC (D4739_09990, A0A3A5H766), sucD (D4739_09995, A0A3A5HEU3)
  succinate + ATP + CoA = succinyl-CoA + ADP + phosphate [RHEA:17661]
  GTP + succinate + CoA = succinyl-CoA + GDP + phosphate [RHEA:22120]

Not placed at a step:
Other members. Genes: D4739_09150 (A0A3A5H6U9)
